Heme O biosynthesis in Ruania alba

Class: Porphyrin-containing compound metabolism. Proteins placed by automatic annotation (unreviewed entries).

Sub-pathway: heme O from protoheme
Step 1 of 1: heme o synthase (EC 2.5.1.141). Genes: ctaB (SAMN04488554_1618, A0A1H5GF05)
  heme b + (2E,6E)-farnesyl diphosphate + H2O = Fe(II)-heme o + diphosphate [RHEA:28070]
